Sphingolipid metabolism - Archaeoglobus fulgidus DSM 8774
KEGG pathway afg00600
Organism: Archaeoglobus fulgidus DSM 8774 (Prokaryotes > Archaea > Methanobacteriota > Archaeoglobus)
Projected from a reference pathway through KEGG orthologs, so not all of it need apply to this organism.
Class: Metabolism > Lipid metabolism

Reactions
* Sphingosine 1-phosphate => Ethanolamine phosphate. Sphingosine 1-phosphate <=> Ethanolamine phosphate + Hexadecenal (R06516, EC 4.1.2.27). Catalysed by sphinganine-1-phosphate aldolase: AFULGI_00014340, AFULGI_00025940.
* Sphinganine 1-phosphate => Ethanolamine phosphate. Sphinganine 1-phosphate <=> Ethanolamine phosphate + Hexadecanal (R02464, EC 4.1.2.27). Catalysed by sphinganine-1-phosphate aldolase: AFULGI_00014340, AFULGI_00025940.
